One subsystem of 2020506.3 (emmamglass/ProbioticsAndWomensHealth), a genome-scale metabolic model of Tetzosporium hominis: 8 reactions and 10 genes.
The model file names no subsystems; reactions are grouped by the subsystem or pathway that their identifiers have in BiGG, VMH, KEGG or MetaCyc, so a group may be only a fragment of its pathway.
The model names genes by KEGG entries, such as erm:EYR00_04730. These are probably homologs, not this organism's own genes.

reaction | equation | compartment | EC | gene rule | PMID
5-amino-6-(5-phosphoribitylamino)uracil phosphatase | 5-Amino-6--5-phosphoribitylaminouracil + H2O => 4--1-D-Ribitylamino-5-aminouracil + Phosphate | cytosol | 3.1.3.-, 3.1.3.104 | erm:EYR00_04730 or tbc:A0O31_00816 or psyh:D0S48_06860 | -
5-amino-6-(D-ribitylamino)uracil butanedionetransferase | 4--1-D-Ribitylamino-5-aminouracil + 3-4-dihydroxy-2-butanone4-phosphate => 2 H2O + Phosphate + H+ + 6-7-Dimethyl-8--1-D-ribityllumazine | cytosol | 2.5.1.78 | bon:A361_18435 | -
6,7-Dimethyl-8-(1-D-ribityl)lumazine:6,7-dimethyl-8-(1-D-ribityl) | 2 6-7-Dimethyl-8--1-D-ribityllumazine + H+ => Riboflavin + 4--1-D-Ribitylamino-5-aminouracil | cytosol | 2.5.1.9 | bst:GYO_2560 | -
ATP:riboflavin 5'-phosphotransferase | ATP + Riboflavin <=> ADP + FMN | cytosol | 2.7.1.26 | clo:HMPREF0868_0253 or sbr:SY1_23010 or lyg:C1N55_06475 | -
Fmn Hydrolase | H2O + FMN => Riboflavin + Phosphate + H+ | cytosol | 3.1.3.-, 3.1.3.102, 3.1.3.2 | erm:EYR00_04730 or tbc:A0O31_00816 | -
ATP:FMN adenylyltransferase | ATP + FMN => PPi + FAD | cytosol | 2.7.7.2 | clo:HMPREF0868_0253 or sbr:SY1_23010 or lyg:C1N55_06475 | -
GTP 7,8-8,9-dihydrolase (diphosphate-forming) | 3 H2O + GTP => Formate + 2,5-Diamino-6-(5'-phosphoribosylamino)-4-pyrimidineone + PPi + 3 H+ | cytosol | 3.5.4.25 | arn:CGK93_10245 or bcoh:BC6307_13930 | -
3,4-Dihydroxy-2-butanone 4-phosphate synthase | D-Ribulose5-phosphate => 3-4-dihydroxy-2-butanone4-phosphate + Formate + H+ | cytosol | 4.1.99.12 | bcoh:BC6307_13930 | -

Subsystem: Riboflavin metabolism